Organism: Candidatus Nitrosopumilus koreensis AR1. Proteins placed by automatic annotation (unreviewed entries).

Sub-pathway: L-homoserine from L-aspartate
Step 1 of 3: aspartate kinase (EC 2.7.2.4). Genes: NKOR_09320 (K0B6A6)
  L-aspartate + ATP = 4-phospho-L-aspartate + ADP [RHEA:23776]

Not placed at a step:
Other members. Genes: NKOR_03585 (K0B816), NKOR_08625 (K0B9D5)

Pathway: L-methionine biosynthesis via de novo pathway (amino-acid biosynthesis) in Candidatus Nitrosopumilus koreensis AR1.
